L-kynurenine degradation in Ardeotis kori

Class: Amino-acid degradation. Proteins placed by automatic annotation (unreviewed entries).

Sub-pathway: kynurenate from L-kynurenine
Step 1 of 2: kynurenine--oxoglutarate transaminase (EC 2.6.1.7); cysteine-S-conjugate beta-lyase (EC 4.4.1.13); kynurenine--glyoxylate transaminase (EC 2.6.1.63). Genes: Kyat3 (ARDKOR_R11211, A0A7K8LH06)
  L-kynurenine + 2-oxoglutarate = kynurenate + L-glutamate + H2O [RHEA:65560]
  an S-substituted L-cysteine + H2O = a thiol + pyruvate + NH4(+) [RHEA:18121]
  L-kynurenine + glyoxylate = kynurenate + glycine + H2O [RHEA:65896]
  3-hydroxy-L-kynurenine + glyoxylate = xanthurenate + glycine + H2O [RHEA:65900]
